Kalax.0114s0052 targets (part 6 of 6)
Kalanchoe marnieriana, PlantRegMap

Method: promoter scan with the factor's binding motif, no further support

Genes with the motif in their promoter, continued:
Kalax.0058s0071, Kalax.0317s0024, Kalax.0013s0049, Kalax.0057s0050, Kalax.0053s0033, Kalax.0062s0107, Kalax.0732s0014, Kalax.0012s0146, Kalax.0205s0041, Kalax.0756s0012, Kalax.0506s0011, Kalax.0014s0030, Kalax.0116s0027, Kalax.0015s0063, Kalax.0949s0022, Kalax.0293s0042, Kalax.0001s0243, Kalax.0759s0018, Kalax.0177s0082, Kalax.0969s0005, Kalax.0241s0071, Kalax.0038s0132, Kalax.0034s0191, Kalax.0035s0019, Kalax.0011s0133,
Kalax.1119s0004, Kalax.0052s0133, Kalax.0671s0007, Kalax.0230s0026, Kalax.0329s0034, Kalax.0041s0052, Kalax.0008s0004, Kalax.0561s0010, Kalax.0400s0029, Kalax.0040s0006, Kalax.0237s0011, Kalax.0106s0062, Kalax.0503s0024, Kalax.0022s0141, Kalax.0026s0139, Kalax.0026s0105, Kalax.0416s0002, Kalax.0001s0181, Kalax.0072s0032, Kalax.0015s0122, Kalax.0107s0036, Kalax.0258s0063, Kalax.0257s0029, Kalax.0006s0068, Kalax.0027s0095,
Kalax.0482s0002, Kalax.0151s0018, Kalax.0342s0015, Kalax.0111s0008, Kalax.0464s0013, Kalax.0742s0012, Kalax.0288s0011, Kalax.0556s0020, Kalax.0996s0002, Kalax.0107s0055, Kalax.0234s0063, Kalax.0057s0098, Kalax.0182s0064, Kalax.0370s0011, Kalax.0256s0024, Kalax.1090s0003, Kalax.0177s0023, Kalax.0646s0004, Kalax.0050s0114, Kalax.0254s0032, Kalax.0032s0072, Kalax.0423s0028, Kalax.0191s0010, Kalax.0438s0029, Kalax.0429s0011,
Kalax.0063s0113, Kalax.0083s0007, Kalax.0365s0022, Kalax.0450s0027, Kalax.0024s0106, Kalax.0963s0007, Kalax.0589s0004, Kalax.0410s0013, Kalax.1216s0010, Kalax.0042s0038, Kalax.0136s0008, Kalax.1537s0002, Kalax.0855s0011, Kalax.0038s0097, Kalax.0177s0015, Kalax.0044s0110, Kalax.0175s0027, Kalax.0273s0039, Kalax.0662s0008, Kalax.0258s0030, Kalax.0942s0005, Kalax.0142s0052, Kalax.0132s0092, Kalax.0947s0006, Kalax.0058s0121,
Kalax.0158s0029, Kalax.0456s0010, Kalax.0141s0017, Kalax.0034s0168, Kalax.0321s0009, Kalax.0058s0105, Kalax.0023s0137, Kalax.0068s0102, Kalax.0360s0039, Kalax.0264s0020, Kalax.0009s0238, Kalax.0223s0045, Kalax.1141s0005, Kalax.1003s0003, Kalax.0216s0057, Kalax.0160s0005, Kalax.0267s0062, Kalax.0032s0059, Kalax.0650s0011, Kalax.0831s0001, Kalax.0064s0093, Kalax.0037s0003, Kalax.1154s0005, Kalax.0209s0050, Kalax.0180s0060,
Kalax.0009s0081, Kalax.0263s0052, Kalax.0297s0037, Kalax.0056s0139, Kalax.0787s0011, Kalax.0017s0145, Kalax.0431s0008, Kalax.0012s0128, Kalax.0178s0045, Kalax.0007s0021, Kalax.0704s0011, Kalax.0282s0032, Kalax.0807s0008, Kalax.0169s0027, Kalax.0038s0176, Kalax.0586s0009, Kalax.0582s0019, Kalax.0216s0032, Kalax.0307s0049, Kalax.0107s0096, Kalax.0172s0011, Kalax.0929s0003, Kalax.0644s0023, Kalax.0399s0043, Kalax.0033s0094,
Kalax.0032s0094, Kalax.0571s0009, Kalax.0604s0006, Kalax.0735s0014, Kalax.0286s0039, Kalax.0485s0021, Kalax.0070s0034, Kalax.0703s0012, Kalax.0029s0004, Kalax.0269s0043, Kalax.0450s0022, Kalax.0648s0002, Kalax.0946s0003, Kalax.0656s0003, Kalax.1309s0005, Kalax.0279s0035, Kalax.0119s0027, Kalax.0391s0018, Kalax.0033s0133, Kalax.0674s0026, Kalax.1535s0001, Kalax.0234s0050, Kalax.0063s0099, Kalax.0018s0063, Kalax.0343s0016,
Kalax.0050s0036, Kalax.0147s0006, Kalax.0019s0105, Kalax.0253s0044, Kalax.0427s0016, Kalax.0752s0010, Kalax.0269s0004, Kalax.0311s0022, Kalax.0550s0017, Kalax.0628s0003, Kalax.0731s0023, Kalax.0071s0002, Kalax.0348s0029, Kalax.0351s0010, Kalax.0186s0004, Kalax.0455s0019, Kalax.0410s0002, Kalax.0002s0106, Kalax.0187s0041, Kalax.0021s0047, Kalax.0974s0004, Kalax.0142s0079, Kalax.0090s0027, Kalax.0026s0054, Kalax.0420s0037,
Kalax.0217s0045, Kalax.0719s0006, Kalax.0005s0197, Kalax.1224s0007, Kalax.0531s0018, Kalax.1129s0006, Kalax.0420s0030, Kalax.0638s0004, Kalax.0841s0008, Kalax.0057s0054, Kalax.0054s0086, Kalax.0048s0080, Kalax.0109s0105, Kalax.0207s0031, Kalax.0378s0010, Kalax.0143s0018, Kalax.1268s0005, Kalax.0239s0019, Kalax.0307s0001, Kalax.0010s0037, Kalax.0071s0030, Kalax.0049s0024, Kalax.0220s0046, Kalax.0580s0014, Kalax.0083s0032,
Kalax.0458s0027, Kalax.0616s0021, Kalax.0166s0054, Kalax.0691s0012, Kalax.0043s0120, Kalax.0797s0006, Kalax.0090s0071, Kalax.0150s0065, Kalax.0137s0005, Kalax.0879s0003, Kalax.1133s0004, Kalax.0065s0013, Kalax.0288s0003, Kalax.0112s0035, Kalax.0289s0003, Kalax.0001s0279, Kalax.0031s0092, Kalax.0018s0097, Kalax.0361s0037, Kalax.0796s0013, Kalax.0592s0009, Kalax.0391s0031, Kalax.0903s0006, Kalax.0022s0119, Kalax.0054s0036,
Kalax.0409s0021, Kalax.0004s0289, Kalax.0017s0045, Kalax.1258s0008, Kalax.0765s0010, Kalax.0156s0045, Kalax.0009s0157, Kalax.0311s0027, Kalax.0053s0097, Kalax.0592s0013, Kalax.0805s0012, Kalax.0223s0019, Kalax.0335s0038, Kalax.0102s0084, Kalax.0331s0008, Kalax.0433s0029, Kalax.0095s0021, Kalax.0628s0013, Kalax.0297s0023, Kalax.0460s0027, Kalax.0488s0005, Kalax.0057s0066, Kalax.0013s0237, Kalax.0153s0040, Kalax.0146s0021,
Kalax.0096s0037, Kalax.0396s0032, Kalax.0067s0063, Kalax.0160s0040, Kalax.0049s0132, Kalax.0931s0014, Kalax.0680s0016, Kalax.0011s0147, Kalax.1877s0002, Kalax.0055s0056, Kalax.0372s0008, Kalax.0087s0018, Kalax.0244s0028, Kalax.0099s0004, Kalax.0009s0115, Kalax.0307s0023, Kalax.0144s0023, Kalax.0052s0030, Kalax.0496s0004, Kalax.0589s0014, Kalax.0012s0012, Kalax.1488s0003, Kalax.1389s0002, Kalax.0171s0052, Kalax.0322s0035,
Kalax.0362s0032, Kalax.0118s0046, Kalax.0027s0047, Kalax.0817s0006, Kalax.0394s0024, Kalax.0272s0009, Kalax.0022s0201, Kalax.0292s0025, Kalax.0078s0035, Kalax.0382s0032, Kalax.0013s0172, Kalax.0125s0003, Kalax.0113s0040, Kalax.0017s0093, Kalax.0567s0007, Kalax.0072s0004, Kalax.0084s0073, Kalax.1177s0007, Kalax.0143s0058, Kalax.0068s0002, Kalax.0358s0010, Kalax.0062s0023, Kalax.0804s0012, Kalax.0132s0040, Kalax.0087s0026,
Kalax.1144s0004, Kalax.0024s0189, Kalax.0931s0010, Kalax.0762s0008, Kalax.0622s0006, Kalax.0016s0235, Kalax.0129s0065, Kalax.0899s0007, Kalax.0004s0199, Kalax.0408s0005, Kalax.0092s0011, Kalax.0767s0005, Kalax.0020s0163, Kalax.0161s0044, Kalax.0072s0021, Kalax.0574s0004, Kalax.0813s0008, Kalax.0028s0048, Kalax.0146s0004, Kalax.0065s0115, Kalax.0081s0055, Kalax.0005s0306, Kalax.0333s0001, Kalax.0079s0029, Kalax.0037s0068,
Kalax.0017s0097, Kalax.0133s0038, Kalax.0444s0007, Kalax.0457s0016, Kalax.0060s0090, Kalax.0103s0093, Kalax.0043s0107, Kalax.1180s0010, Kalax.0190s0030, Kalax.0003s0279, Kalax.0464s0007, Kalax.0088s0047, Kalax.0178s0082, Kalax.0783s0005, Kalax.1030s0013, Kalax.0012s0241, Kalax.0027s0166, Kalax.0235s0004, Kalax.0516s0021, Kalax.0494s0024, Kalax.0002s0330, Kalax.0423s0026, Kalax.0169s0029, Kalax.0183s0026, Kalax.0773s0016,
Kalax.0128s0044, Kalax.0026s0172, Kalax.0121s0048, Kalax.0215s0060, Kalax.0001s0245, Kalax.0062s0098, Kalax.0182s0071, Kalax.0005s0193, Kalax.0977s0001, Kalax.0085s0006, Kalax.0132s0090, Kalax.0100s0025, Kalax.0918s0001, Kalax.0119s0019, Kalax.0065s0007, Kalax.0189s0036, Kalax.0356s0003, Kalax.0684s0010, Kalax.0004s0111, Kalax.0929s0005, Kalax.0025s0011, Kalax.0078s0068, Kalax.0204s0063, Kalax.0882s0003, Kalax.0050s0113,
Kalax.0217s0054, Kalax.0362s0039, Kalax.0040s0073, Kalax.0651s0007, Kalax.0182s0090, Kalax.0393s0017, Kalax.0361s0019, Kalax.0216s0041, Kalax.0585s0018, Kalax.0018s0055, Kalax.0614s0018, Kalax.0783s0003, Kalax.0068s0013, Kalax.0402s0001, Kalax.0006s0097, Kalax.0926s0004, Kalax.0001s0167, Kalax.1112s0001, Kalax.0044s0135, Kalax.0207s0005, Kalax.0037s0061, Kalax.0110s0069, Kalax.0077s0051, Kalax.0178s0036, Kalax.0210s0075,
Kalax.0454s0019, Kalax.0043s0011, Kalax.0073s0046, Kalax.0621s0023, Kalax.0075s0065, Kalax.0002s0137, Kalax.0094s0019, Kalax.0585s0025, Kalax.0202s0012, Kalax.0947s0009, Kalax.0204s0020, Kalax.0139s0081, Kalax.0064s0055, Kalax.0283s0053, Kalax.0272s0028, Kalax.0236s0024, Kalax.0033s0037, Kalax.0352s0016, Kalax.0312s0007, Kalax.1071s0007, Kalax.0397s0034, Kalax.0798s0009, Kalax.0223s0034, Kalax.0042s0030, Kalax.0487s0007,
Kalax.1036s0003, Kalax.0093s0032, Kalax.0369s0005, Kalax.0100s0084, Kalax.0190s0007, Kalax.0101s0006, Kalax.1526s0003, Kalax.0890s0009, Kalax.0003s0065, Kalax.0157s0037, Kalax.0281s0002, Kalax.0217s0038, Kalax.0001s0188, Kalax.0280s0050, Kalax.0491s0029, Kalax.0327s0056, Kalax.0060s0018, Kalax.0870s0014, Kalax.0111s0034, Kalax.0126s0055, Kalax.0002s0131, Kalax.0481s0009, Kalax.0021s0005, Kalax.0693s0015, Kalax.0321s0030,
Kalax.0189s0074, Kalax.0915s0010, Kalax.1278s0003, Kalax.0180s0066, Kalax.0858s0008, Kalax.0024s0111, Kalax.0647s0003, Kalax.0977s0012, Kalax.0811s0004, Kalax.0175s0020, Kalax.0067s0012, Kalax.1634s0002, Kalax.0331s0006, Kalax.0362s0024, Kalax.0919s0011, Kalax.0037s0047, Kalax.0070s0014, Kalax.0182s0011, Kalax.0013s0038, Kalax.0236s0010, Kalax.0297s0049, Kalax.0297s0034, Kalax.0108s0058, Kalax.0062s0067, Kalax.0067s0081,
Kalax.0956s0011, Kalax.0062s0103, Kalax.0169s0035, Kalax.1355s0003, Kalax.0926s0005, Kalax.0240s0028, Kalax.0536s0005, Kalax.0054s0078, Kalax.0012s0108, Kalax.0003s0144, Kalax.1712s0002, Kalax.0342s0027, Kalax.0042s0134, Kalax.0166s0015, Kalax.0131s0074, Kalax.0297s0048, Kalax.0344s0003, Kalax.0257s0015, Kalax.0895s0002, Kalax.1051s0004, Kalax.0013s0122, Kalax.0128s0029, Kalax.0473s0009, Kalax.0347s0015, Kalax.0485s0026,
Kalax.1004s0001, Kalax.0178s0091, Kalax.0330s0017, Kalax.0187s0047, Kalax.0540s0011, Kalax.0072s0049, Kalax.0151s0036, Kalax.0003s0147, Kalax.0370s0028, Kalax.0117s0048, Kalax.0103s0054, Kalax.0045s0151, Kalax.0093s0040, Kalax.0230s0042, Kalax.0333s0052, Kalax.0022s0198, Kalax.0500s0020, Kalax.1207s0003, Kalax.0068s0075, Kalax.0222s0042, Kalax.0373s0024, Kalax.0081s0068, Kalax.0034s0030, Kalax.0372s0013, Kalax.0306s0023,
Kalax.0090s0052, Kalax.0131s0064, Kalax.0291s0046, Kalax.0391s0016, Kalax.0306s0002, Kalax.0263s0010, Kalax.0176s0018, Kalax.0416s0017, Kalax.0565s0025, Kalax.0116s0021, Kalax.0015s0010, Kalax.0620s0010, Kalax.0061s0013, Kalax.0067s0122, Kalax.0653s0027, Kalax.0026s0131, Kalax.0529s0031, Kalax.0002s0070, Kalax.0258s0036, Kalax.0127s0057, Kalax.0024s0072, Kalax.0242s0037, Kalax.0527s0002, Kalax.0049s0106, Kalax.0451s0064,
Kalax.1010s0007, Kalax.0473s0033, Kalax.0011s0119, Kalax.0028s0154, Kalax.0457s0034, Kalax.0106s0074, Kalax.0433s0016, Kalax.0024s0071, Kalax.0887s0018, Kalax.0226s0019, Kalax.0450s0042, Kalax.0752s0018, Kalax.0271s0029, Kalax.0142s0027, Kalax.0273s0060, Kalax.0080s0018, Kalax.0549s0012, Kalax.0001s0129, Kalax.0664s0010, Kalax.0006s0072, Kalax.0431s0026, Kalax.0535s0016, Kalax.0640s0010, Kalax.0006s0004, Kalax.0216s0063,
Kalax.0026s0155, Kalax.0388s0044, Kalax.1129s0010, Kalax.0134s0012, Kalax.0496s0021, Kalax.0121s0007, Kalax.0092s0099, Kalax.0211s0057, Kalax.0372s0009, Kalax.0290s0018, Kalax.0081s0096, Kalax.0132s0061, Kalax.0520s0010, Kalax.0366s0027, Kalax.0206s0058, Kalax.0045s0046, Kalax.0548s0013, Kalax.0176s0054, Kalax.0724s0016, Kalax.0534s0010, Kalax.0003s0272, Kalax.0898s0002, Kalax.0217s0026, Kalax.0020s0202, Kalax.0263s0017,
Kalax.0204s0014, Kalax.0354s0025, Kalax.0689s0012, Kalax.1111s0015, Kalax.0038s0055, Kalax.0977s0004, Kalax.0167s0053, Kalax.0004s0207, Kalax.0084s0048, Kalax.0646s0019, Kalax.0316s0020, Kalax.0553s0004, Kalax.0179s0055, Kalax.0457s0037, Kalax.0361s0009, Kalax.0053s0099, Kalax.0292s0049, Kalax.0136s0099, Kalax.0543s0031, Kalax.0738s0004, Kalax.0078s0037, Kalax.0469s0018, Kalax.1323s0008, Kalax.0291s0009, Kalax.1012s0003,
Kalax.0236s0021, Kalax.0002s0185, Kalax.0019s0017, Kalax.0019s0055, Kalax.0604s0017, Kalax.0151s0009, Kalax.0884s0018, Kalax.0903s0008, Kalax.0138s0066, Kalax.0895s0003, Kalax.0111s0014, Kalax.0007s0077, Kalax.1502s0002, Kalax.0273s0034, Kalax.0005s0093, Kalax.0528s0023, Kalax.0027s0113, Kalax.0503s0015, Kalax.0054s0012, Kalax.0322s0042, Kalax.1091s0007, Kalax.0024s0187, Kalax.0309s0007, Kalax.0088s0023, Kalax.0003s0181,
Kalax.0061s0076, Kalax.0065s0005, Kalax.0003s0113, Kalax.1522s0001, Kalax.0036s0004, Kalax.0389s0015, Kalax.0199s0002, Kalax.0043s0010, Kalax.0393s0024, Kalax.0130s0099, Kalax.0092s0059, Kalax.0014s0113, Kalax.0461s0023, Kalax.0425s0031, Kalax.0841s0011, Kalax.0026s0166, Kalax.0118s0083, Kalax.1025s0006, Kalax.0761s0015, Kalax.0985s0006, Kalax.0050s0105, Kalax.2936s0001, Kalax.0476s0011, Kalax.0159s0022, Kalax.0267s0035,
Kalax.0879s0011, Kalax.0300s0022, Kalax.0960s0005, Kalax.0047s0114, Kalax.0344s0021, Kalax.0696s0020, Kalax.0334s0019, Kalax.0298s0048, Kalax.0078s0011, Kalax.0908s0005, Kalax.0507s0021, Kalax.0481s0006, Kalax.0027s0001, Kalax.0195s0001, Kalax.0095s0022, Kalax.1093s0004, Kalax.0619s0017, Kalax.1278s0006, Kalax.0005s0154, Kalax.0603s0011, Kalax.0115s0017, Kalax.0457s0038, Kalax.0116s0043, Kalax.0038s0186, Kalax.1258s0003,
Kalax.0012s0168, Kalax.0154s0022, Kalax.0017s0088, Kalax.0862s0017, Kalax.0437s0011, Kalax.0523s0002, Kalax.0654s0004, Kalax.0803s0017, Kalax.0014s0103, Kalax.0044s0092, Kalax.0502s0001, Kalax.0492s0030, Kalax.0146s0070, Kalax.0904s0005, Kalax.0458s0022, Kalax.0017s0175, Kalax.0439s0010, Kalax.0064s0107, Kalax.0351s0024, Kalax.0010s0140, Kalax.0657s0006, Kalax.0010s0282, Kalax.0103s0050, Kalax.0168s0045, Kalax.0005s0270,
Kalax.0122s0006, Kalax.0068s0050, Kalax.0047s0044, Kalax.0755s0018, Kalax.0036s0050, Kalax.0352s0030, Kalax.0024s0070, Kalax.0008s0046, Kalax.0420s0020, Kalax.0114s0106, Kalax.0111s0037, Kalax.0002s0180, Kalax.0818s0014, Kalax.0008s0114, Kalax.0013s0254, Kalax.0060s0105, Kalax.0199s0022, Kalax.0245s0003, Kalax.0013s0072, Kalax.0559s0021, Kalax.0002s0230, Kalax.0321s0007, Kalax.0637s0020, Kalax.0410s0036, Kalax.1138s0004,
Kalax.0115s0008, Kalax.0139s0079, Kalax.0036s0056, Kalax.0008s0214, Kalax.0163s0014, Kalax.0376s0012, Kalax.0007s0224, Kalax.0066s0028, Kalax.0013s0258, Kalax.0527s0022, Kalax.0043s0051, Kalax.0968s0005, Kalax.0437s0029, Kalax.0499s0018, Kalax.0096s0035, Kalax.0017s0178, Kalax.0004s0071, Kalax.0296s0013, Kalax.0285s0007, Kalax.0031s0031, Kalax.0949s0010, Kalax.0940s0019, Kalax.0719s0012, Kalax.0045s0125, Kalax.0637s0009,
Kalax.0071s0040, Kalax.0104s0010, Kalax.0573s0013, Kalax.0089s0084, Kalax.1544s0002, Kalax.0115s0020, Kalax.0081s0029, Kalax.0137s0067, Kalax.0048s0078, Kalax.0094s0035, Kalax.0229s0027, Kalax.0220s0023, Kalax.0063s0064, Kalax.0040s0015, Kalax.0471s0014, Kalax.0100s0019, Kalax.0003s0234, Kalax.0055s0101, Kalax.0101s0051, Kalax.0138s0029, Kalax.0520s0018, Kalax.0272s0035, Kalax.0551s0017, Kalax.0413s0012, Kalax.0324s0023,
Kalax.0020s0101, Kalax.0621s0017, Kalax.0074s0009, Kalax.0598s0011, Kalax.0283s0051, Kalax.1108s0003, Kalax.0417s0039, Kalax.0875s0012, Kalax.1096s0001, Kalax.0157s0060, Kalax.0056s0154, Kalax.0033s0117, Kalax.0217s0009, Kalax.1286s0001, Kalax.0451s0039, Kalax.0040s0054, Kalax.0173s0050, Kalax.0448s0017, Kalax.0235s0022, Kalax.0508s0010, Kalax.0454s0014, Kalax.0058s0058, Kalax.0590s0004, Kalax.0059s0055, Kalax.0052s0113,
Kalax.0026s0148, Kalax.0092s0077, Kalax.0891s0006, Kalax.0184s0015, Kalax.0077s0090, Kalax.0482s0026, Kalax.0415s0009, Kalax.0451s0057, Kalax.0046s0085, Kalax.1288s0004, Kalax.0158s0018, Kalax.0248s0017, Kalax.0015s0020, Kalax.0976s0005, Kalax.0544s0007, Kalax.0275s0016, Kalax.0223s0029, Kalax.0329s0061, Kalax.0122s0068, Kalax.0144s0013, Kalax.0058s0086, Kalax.0340s0033, Kalax.0141s0061, Kalax.0513s0021, Kalax.0022s0104,
Kalax.1447s0002, Kalax.0007s0102, Kalax.1101s0009, Kalax.0252s0038, Kalax.0140s0056, Kalax.0340s0002, Kalax.0073s0049, Kalax.1249s0004, Kalax.0478s0026, Kalax.0073s0029, Kalax.1430s0001, Kalax.0662s0003, Kalax.1120s0002, Kalax.0333s0043, Kalax.0144s0042, Kalax.0667s0016, Kalax.1244s0001, Kalax.0088s0098, Kalax.1426s0005, Kalax.0244s0025, Kalax.0032s0008, Kalax.1178s0001, Kalax.0535s0028, Kalax.0277s0015, Kalax.0053s0116,
Kalax.0102s0028, Kalax.0394s0009, Kalax.0106s0040, Kalax.0057s0155, Kalax.0475s0026, Kalax.0305s0032, Kalax.0588s0022, Kalax.0147s0038, Kalax.0503s0014, Kalax.0127s0036, Kalax.0338s0001, Kalax.0426s0017, Kalax.0388s0036, Kalax.1565s0002, Kalax.0206s0019, Kalax.0647s0008, Kalax.0344s0020, Kalax.0358s0026, Kalax.0401s0017, Kalax.0752s0014, Kalax.0338s0021, Kalax.0815s0010, Kalax.0487s0006, Kalax.0049s0147, Kalax.0086s0074,
Kalax.0138s0006, Kalax.0173s0039, Kalax.0542s0012, Kalax.0158s0015, Kalax.1517s0003, Kalax.0460s0004, Kalax.0062s0019, Kalax.0014s0193, Kalax.0223s0033, Kalax.0324s0024, Kalax.0012s0252, Kalax.0400s0005, Kalax.0371s0033, Kalax.0340s0010, Kalax.1295s0005, Kalax.0355s0004, Kalax.1004s0004, Kalax.1222s0009, Kalax.0479s0013, Kalax.0949s0021, Kalax.0985s0008, Kalax.0063s0103, Kalax.0202s0049, Kalax.1588s0003, Kalax.0385s0031,
Kalax.0073s0045, Kalax.0101s0007, Kalax.0264s0022, Kalax.0447s0029, Kalax.1100s0002, Kalax.0074s0046, Kalax.0662s0010, Kalax.0164s0038, Kalax.0021s0134, Kalax.0081s0014, Kalax.0388s0037, Kalax.0214s0010, Kalax.0141s0044, Kalax.0119s0038, Kalax.0021s0008, Kalax.0354s0021, Kalax.0816s0011, Kalax.0722s0020, Kalax.0216s0021, Kalax.0429s0016, Kalax.0128s0034, Kalax.0044s0124, Kalax.1300s0005, Kalax.0358s0008, Kalax.0822s0004,
Kalax.0201s0054, Kalax.0614s0026, Kalax.0395s0009, Kalax.0006s0202, Kalax.0022s0184, Kalax.0011s0046, Kalax.0094s0063, Kalax.1434s0001, Kalax.0707s0003, Kalax.0029s0052, Kalax.0078s0044, Kalax.0114s0114, Kalax.0658s0021, Kalax.0074s0071, Kalax.0822s0013, Kalax.0868s0015, Kalax.0938s0004, Kalax.0022s0050, Kalax.0249s0048, Kalax.0070s0045, Kalax.0537s0013, Kalax.0895s0004, Kalax.0838s0010, Kalax.0846s0010, Kalax.0525s0018,
Kalax.0161s0048, Kalax.0103s0080, Kalax.0924s0005, Kalax.0029s0142, Kalax.0179s0064, Kalax.0261s0003, Kalax.0442s0047, Kalax.0440s0005, Kalax.0076s0026, Kalax.0449s0026, Kalax.0167s0020, Kalax.0004s0018, Kalax.0028s0164, Kalax.0662s0011, Kalax.0546s0005, Kalax.0108s0034, Kalax.0332s0026, Kalax.0065s0108, Kalax.0057s0007, Kalax.0459s0008, Kalax.0004s0222, Kalax.0352s0051, Kalax.1219s0011, Kalax.0597s0006, Kalax.0328s0049,
Kalax.0400s0011, Kalax.0342s0007, Kalax.0044s0048, Kalax.0177s0024, Kalax.0135s0060, Kalax.0187s0042, Kalax.0475s0004, Kalax.0013s0204, Kalax.1236s0010, Kalax.0011s0184, Kalax.0391s0026, Kalax.0038s0131, Kalax.0023s0145, Kalax.0107s0056, Kalax.0013s0197, Kalax.0002s0334, Kalax.0147s0022, Kalax.1459s0001, Kalax.0202s0011, Kalax.0295s0019, Kalax.0128s0063, Kalax.1088s0007, Kalax.0397s0022, Kalax.0333s0030, Kalax.0002s0203,
Kalax.0513s0011, Kalax.0029s0102, Kalax.0908s0011, Kalax.0036s0017, Kalax.0358s0018, Kalax.0043s0080, Kalax.0105s0029, Kalax.0025s0072, Kalax.0697s0005, Kalax.0172s0033, Kalax.0909s0010, Kalax.0411s0007, Kalax.0183s0037, Kalax.0167s0047, Kalax.0430s0028, Kalax.0559s0029, Kalax.0031s0056, Kalax.0046s0082, Kalax.0638s0002, Kalax.0288s0021, Kalax.0154s0049, Kalax.0351s0030, Kalax.0183s0001, Kalax.0026s0068, Kalax.0499s0006,
Kalax.0203s0002, Kalax.0120s0043, Kalax.1085s0004, Kalax.0240s0034, Kalax.0376s0014, Kalax.0416s0030, Kalax.0885s0013, Kalax.0024s0133, Kalax.0015s0193, Kalax.0246s0027, Kalax.1064s0008, Kalax.0460s0011, Kalax.0159s0077, Kalax.0044s0030, Kalax.0088s0068, Kalax.0324s0002, Kalax.0034s0135, Kalax.0107s0008, Kalax.0002s0035, Kalax.0054s0071, Kalax.0091s0094, Kalax.0099s0072, Kalax.0833s0012, Kalax.0072s0027, Kalax.0467s0010,
Kalax.0073s0005, Kalax.0177s0063, Kalax.0003s0291, Kalax.0028s0034, Kalax.0045s0122, Kalax.0396s0018, Kalax.0066s0056, Kalax.0064s0024, Kalax.0201s0061, Kalax.0402s0022, Kalax.0008s0217, Kalax.1643s0001, Kalax.0294s0035, Kalax.0075s0037, Kalax.0045s0012, Kalax.0012s0101, Kalax.0199s0059, Kalax.0009s0096, Kalax.0371s0039, Kalax.1341s0004, Kalax.0152s0066, Kalax.0517s0019, Kalax.0097s0011, Kalax.0428s0004, Kalax.0085s0003,
Kalax.0037s0156, Kalax.0249s0001, Kalax.0260s0016, Kalax.0524s0007, Kalax.0038s0182, Kalax.0047s0062, Kalax.0162s0076, Kalax.0018s0105, Kalax.0134s0005, Kalax.0275s0055, Kalax.0044s0073, Kalax.0209s0019, Kalax.0017s0069, Kalax.0136s0025, Kalax.0035s0104, Kalax.0376s0009, Kalax.1548s0001, Kalax.0594s0012, Kalax.0420s0016, Kalax.0350s0008, Kalax.0663s0001, Kalax.0727s0002, Kalax.0213s0038, Kalax.1195s0002, Kalax.0473s0001,
Kalax.0041s0063, Kalax.0051s0040, Kalax.0107s0037, Kalax.0021s0023, Kalax.0114s0052, Kalax.0128s0004, Kalax.0264s0009, Kalax.0801s0013, Kalax.0567s0004, Kalax.0259s0028, Kalax.0029s0134, Kalax.0238s0051, Kalax.0973s0006, Kalax.0220s0047, Kalax.0865s0020, Kalax.0413s0028, Kalax.0835s0009, Kalax.1508s0001, Kalax.0081s0105, Kalax.0966s0002, Kalax.0509s0030, Kalax.0366s0043, Kalax.0619s0018, Kalax.0008s0052, Kalax.0252s0040,
Kalax.0138s0048, Kalax.0410s0006, Kalax.0145s0010, Kalax.0477s0023, Kalax.1152s0001, Kalax.0231s0051, Kalax.0167s0068, Kalax.1286s0008, Kalax.1023s0005, Kalax.0646s0010, Kalax.0919s0007, Kalax.0679s0010, Kalax.0690s0014, Kalax.0307s0017, Kalax.0020s0030, Kalax.0550s0024, Kalax.0038s0046, Kalax.0186s0044, Kalax.0028s0066, Kalax.0613s0003, Kalax.0296s0023, Kalax.0021s0042, Kalax.0544s0034, Kalax.0946s0011, Kalax.0018s0169,
Kalax.0432s0018, Kalax.1053s0004, Kalax.0002s0169, Kalax.0142s0029, Kalax.0379s0004, Kalax.0055s0019, Kalax.0935s0001, Kalax.0176s0042, Kalax.0096s0049, Kalax.0691s0017, Kalax.1209s0004, Kalax.0605s0002, Kalax.0434s0011, Kalax.0284s0037, Kalax.0022s0028, Kalax.0055s0033, Kalax.0651s0009, Kalax.0238s0061, Kalax.0178s0060, Kalax.0132s0007, Kalax.0482s0014, Kalax.0293s0014, Kalax.0840s0003, Kalax.0057s0137, Kalax.0421s0034,
Kalax.0046s0101, Kalax.0149s0027, Kalax.0111s0073, Kalax.0455s0004, Kalax.0536s0019, Kalax.0132s0043, Kalax.0482s0020, Kalax.0014s0070, Kalax.0284s0004, Kalax.0114s0013, Kalax.0394s0025, Kalax.0074s0072, Kalax.0113s0045, Kalax.0114s0001, Kalax.0457s0007, Kalax.0574s0026, Kalax.0278s0025, Kalax.0059s0048, Kalax.0386s0008, Kalax.0500s0014, Kalax.0160s0055, Kalax.1437s0004, Kalax.0029s0152, Kalax.0614s0004, Kalax.0109s0075,
Kalax.0706s0007, Kalax.0014s0127, Kalax.1380s0004, Kalax.0761s0008, Kalax.0589s0011, Kalax.0307s0022, Kalax.0612s0010, Kalax.0178s0001, Kalax.0157s0059, Kalax.1032s0003, Kalax.0070s0029, Kalax.0130s0077, Kalax.0248s0072, Kalax.0232s0016, Kalax.0335s0017, Kalax.0015s0171, Kalax.0522s0008, Kalax.0185s0002, Kalax.0562s0002, Kalax.1049s0012, Kalax.0046s0095, Kalax.0023s0181, Kalax.0047s0002, Kalax.0001s0250, Kalax.0508s0019,
Kalax.0038s0076, Kalax.0098s0048, Kalax.0847s0003, Kalax.0697s0013, Kalax.0223s0036, Kalax.0492s0044, Kalax.0028s0064, Kalax.0082s0073, Kalax.1108s0001, Kalax.0304s0024, Kalax.0783s0002, Kalax.0112s0001, Kalax.0262s0005, Kalax.0013s0248, Kalax.0472s0020, Kalax.0043s0108, Kalax.1369s0003, Kalax.0527s0008, Kalax.0152s0077, Kalax.0576s0014, Kalax.1125s0001, Kalax.0165s0051, Kalax.0333s0048, Kalax.0512s0003, Kalax.0019s0063,
Kalax.0345s0027, Kalax.0012s0111, Kalax.0253s0023, Kalax.0191s0019, Kalax.0260s0013, Kalax.0143s0014, Kalax.0027s0042, Kalax.0011s0115, Kalax.0117s0025, Kalax.0720s0015, Kalax.0393s0045, Kalax.0140s0079, Kalax.0120s0059, Kalax.0042s0052, Kalax.0030s0124, Kalax.0072s0023, Kalax.0790s0008, Kalax.0009s0038, Kalax.0131s0002, Kalax.0248s0020, Kalax.0123s0008, Kalax.0001s0065, Kalax.0861s0006, Kalax.0370s0019, Kalax.0045s0039,
Kalax.0070s0037, Kalax.1005s0007, Kalax.0408s0035, Kalax.0426s0035, Kalax.0553s0006, Kalax.0015s0014, Kalax.0598s0001, Kalax.0714s0012, Kalax.0441s0011, Kalax.0656s0004, Kalax.0491s0007, Kalax.0025s0033, Kalax.0198s0022, Kalax.0252s0030, Kalax.0556s0008, Kalax.0006s0226, Kalax.0018s0011, Kalax.0250s0031, Kalax.0135s0062, Kalax.0108s0006, Kalax.0113s0026, Kalax.1725s0001, Kalax.0069s0004, Kalax.0431s0001, Kalax.0819s0002,
Kalax.0361s0031, Kalax.0017s0078, Kalax.0150s0064, Kalax.0079s0072, Kalax.0328s0003, Kalax.0010s0222, Kalax.1093s0002, Kalax.0130s0082, Kalax.0102s0004, Kalax.0042s0099, Kalax.0011s0096, Kalax.0113s0024, Kalax.0034s0062, Kalax.0195s0037, Kalax.0106s0004, Kalax.0598s0025, Kalax.0107s0065, Kalax.0297s0035, Kalax.0099s0010, Kalax.0040s0067, Kalax.0133s0015, Kalax.0014s0178, Kalax.0291s0017, Kalax.0233s0056, Kalax.0052s0069,
Kalax.0570s0014, Kalax.0057s0004, Kalax.0663s0002, Kalax.0107s0039, Kalax.0304s0011, Kalax.0598s0006, Kalax.0551s0020, Kalax.0314s0035, Kalax.0049s0073, Kalax.0292s0007, Kalax.0239s0028, Kalax.0038s0034, Kalax.0536s0024, Kalax.0060s0099, Kalax.1125s0002, Kalax.0042s0082, Kalax.0014s0016, Kalax.1126s0005, Kalax.0162s0007, Kalax.1033s0010, Kalax.0021s0131, Kalax.0050s0068, Kalax.0027s0087, Kalax.0028s0051, Kalax.0542s0010,
Kalax.0005s0071, Kalax.0173s0003, Kalax.0025s0111, Kalax.0187s0043, Kalax.0019s0034, Kalax.0173s0051, Kalax.0208s0038, Kalax.0049s0135, Kalax.0045s0070, Kalax.0045s0108, Kalax.0332s0004, Kalax.0361s0015, Kalax.1451s0005, Kalax.0092s0067, Kalax.0252s0022, Kalax.0835s0019, Kalax.0579s0006, Kalax.0740s0004, Kalax.1629s0002, Kalax.0675s0018, Kalax.0651s0003, Kalax.0003s0152, Kalax.0040s0027, Kalax.0433s0005, Kalax.0005s0068,
Kalax.0624s0004, Kalax.0066s0022, Kalax.0486s0011, Kalax.0186s0064, Kalax.0363s0049, Kalax.0059s0030, Kalax.0251s0017, Kalax.0334s0009, Kalax.0576s0008, Kalax.0148s0019, Kalax.0199s0051, Kalax.0022s0103, Kalax.0516s0017, Kalax.0315s0022, Kalax.0216s0011, Kalax.0028s0068, Kalax.0137s0032, Kalax.0042s0056, Kalax.0465s0010, Kalax.0068s0060, Kalax.0654s0003, Kalax.0393s0020, Kalax.0048s0061, Kalax.0136s0075, Kalax.1307s0003,
Kalax.0146s0054, Kalax.0178s0032, Kalax.0007s0066, Kalax.0100s0009, Kalax.0057s0044, Kalax.0185s0024, Kalax.0101s0036, Kalax.0905s0002, Kalax.0368s0025, Kalax.0208s0027, Kalax.0083s0031, Kalax.0962s0005, Kalax.1063s0003, Kalax.0011s0157, Kalax.0009s0103, Kalax.0292s0035, Kalax.0778s0007, Kalax.0222s0022, Kalax.0868s0006, Kalax.0018s0125, Kalax.0854s0010, Kalax.0114s0033, Kalax.0775s0015, Kalax.0837s0005, Kalax.0837s0014,
Kalax.0822s0009, Kalax.0533s0011, Kalax.0243s0048, Kalax.0445s0035, Kalax.1295s0001, Kalax.0205s0054, Kalax.0069s0032, Kalax.0176s0021, Kalax.0429s0005, Kalax.0002s0317, Kalax.0420s0024, Kalax.0019s0047, Kalax.1015s0003, Kalax.0077s0063, Kalax.0371s0036, Kalax.0380s0024, Kalax.0509s0014, Kalax.0837s0016, Kalax.0028s0033, Kalax.0045s0082, Kalax.0494s0018, Kalax.0451s0036, Kalax.0039s0128, Kalax.0097s0100, Kalax.0041s0125,
Kalax.1325s0013, Kalax.0704s0012, Kalax.1474s0001, Kalax.1519s0003, Kalax.0151s0027, Kalax.0090s0030, Kalax.0064s0115, Kalax.0079s0046, Kalax.0148s0038, Kalax.1148s0007, Kalax.0591s0006, Kalax.0464s0016, Kalax.0094s0046, Kalax.0013s0032, Kalax.0056s0120, Kalax.0773s0002, Kalax.0247s0003, Kalax.0120s0047, Kalax.0153s0001, Kalax.0949s0014, Kalax.0103s0056, Kalax.0320s0042, Kalax.0034s0152, Kalax.0396s0048, Kalax.0132s0030,
Kalax.0552s0013, Kalax.0150s0054, Kalax.0280s0029, Kalax.0907s0006, Kalax.0431s0007, Kalax.0640s0013, Kalax.0088s0077, Kalax.0369s0042, Kalax.0169s0045, Kalax.0669s0006, Kalax.0279s0004, Kalax.0204s0031, Kalax.1625s0001, Kalax.0457s0031, Kalax.0382s0022, Kalax.0484s0005, Kalax.0775s0013, Kalax.0033s0009, Kalax.0002s0005, Kalax.0047s0110, Kalax.0108s0048, Kalax.0343s0022, Kalax.0055s0100, Kalax.0048s0042, Kalax.0175s0023,
Kalax.0356s0008, Kalax.0462s0034, Kalax.0154s0039, Kalax.0149s0050, Kalax.0514s0029, Kalax.0114s0011, Kalax.0136s0098, Kalax.0341s0009, Kalax.1033s0002, Kalax.0012s0080, Kalax.0040s0049, Kalax.0004s0171, Kalax.0447s0004, Kalax.0543s0029, Kalax.0157s0004, Kalax.0006s0204, Kalax.0577s0006, Kalax.0036s0061, Kalax.0009s0034, Kalax.0256s0046, Kalax.0423s0030, Kalax.1027s0004, Kalax.0169s0033, Kalax.0497s0001, Kalax.0095s0074,
Kalax.0185s0013, Kalax.0468s0007, Kalax.1072s0004, Kalax.0055s0121, Kalax.0192s0040
